RNA homeostasis > mRNA degradation > Exosome RNA surveillance complex > EXO9 core complex > component *(MTR3/RRP41L)
Solanum tuberosum, MapMan bin assignment (Mercator4 v7, UniTato)

Identifier: 16.1.4.1.9
Parent bin: RNA homeostasis > mRNA degradation > Exosome RNA surveillance complex > EXO9 core complex

Genes assigned to this bin (1):
- Soltu.DM.06G003610
